Gut microbiome atlas model msp_1235: Folate biosynthesis
Organism: unclassified Clostridiales 2 (metagenomic species pangenome msp_1235)
6 reactions.
The model file names no subsystems; reactions are grouped by the subsystem or pathway that their identifiers have in BiGG, VMH, KEGG or MetaCyc, so a group may be only a fragment of its pathway.

reaction | equation | compartment | EC | gene rule | PMID
GTP 7,8-8,9-dihydrolase | H2O + GTP -> Formamidopyrimidine nucleoside triphosphate | cytosol | 3.5.4.16 | - | -
Formamidopyrimidine nucleoside triphosphate 7,8-8,9-dihydrolase | H2O + Formamidopyrimidine nucleoside triphosphate <-> Formate + H+ + 2,5-Diaminopyrimidine nucleoside triphosphate | cytosol | 3.5.4.16 | - | -
GTP 7,8-8,9-dihydrolase | 2,5-Diaminopyrimidine nucleoside triphosphate <-> 2,5-Diamino-6-(5'-triphosphoryl-3',4'-trihydroxy-2'-oxopentyl)- amino-4-oxopyrimidine | cytosol | 3.5.4.16, 6.-.-.- | - | -
2-Amino-4-hydroxy-6-(erythro-1,2,3-trihydroxypropyl) | 2,5-Diamino-6-(5'-triphosphoryl-3',4'-trihydroxy-2'-oxopentyl)- amino-4-oxopyrimidine -> H2O + 7,8-Dihydroneopterin 3'-triphosphate | cytosol | 3.5.4.16 | - | -
Tetrahydrofolate:L-glutamate gamma-ligase (ADP-forming) | ATP + L-Glutamate + Tetrahydrofolate -> ADP + Phosphate + H+ + THF-L-glutamate | cytosol | 6.3.2.17 | - | -
7,8-dihydropteroate:L-glutamate ligase (ADP-forming) | ATP + L-Glutamate + Dihydropteroate -> ADP + Phosphate + H+ + Dihydrofolate | cytosol | 6.3.2.12, 6.3.2.17 | - | -